L-leucine biosynthesis in Antarctobacter albus

Class: Amino-acid biosynthesis. Proteins placed by automatic annotation (unreviewed entries).

Sub-pathway: L-leucine from 3-methyl-2-oxobutanoate
Step 1 of 4: 2-isopropylmalate synthase (EC 2.3.3.13). Genes: leuA (OA50_01930, A0A0B3RQL0)
  3-methyl-2-oxobutanoate + acetyl-CoA + H2O = (2S)-2-isopropylmalate + CoA + H(+) [RHEA:21524]
Step 2 of 4: 3-isopropylmalate dehydratase (EC 4.2.1.33). Genes: leuD (OA50_03443, A0A0B3RLC1), leuC (OA50_03444, A0A0B3S5T8)
  (2R,3S)-3-isopropylmalate = (2S)-2-isopropylmalate [RHEA:32287]
Step 3 of 4: 3-isopropylmalate dehydrogenase (EC 1.1.1.85). Genes: leuB (OA50_03438, A0A0B3RLB7)
  (2R,3S)-3-isopropylmalate + NAD(+) = 4-methyl-2-oxopentanoate + CO2 + NADH [RHEA:32271]
Step 4 of 4: branched-chain-amino-acid transaminase (EC 2.6.1.42). Genes: ilvE (OA50_00225, A0A0B3SXP3)
  L-isoleucine + 2-oxoglutarate = (S)-3-methyl-2-oxopentanoate + L-glutamate [RHEA:24801]
  L-valine + 2-oxoglutarate = 3-methyl-2-oxobutanoate + L-glutamate [RHEA:24813]
  L-leucine + 2-oxoglutarate = 4-methyl-2-oxopentanoate + L-glutamate [RHEA:18321]
